Organism: Homo sapiens

Components:
1. ALDH1A2 (Retinal dehydrogenase 2, UniProt O94788)
2. CA4 (Carbonic anhydrase 4, UniProt P22748)
3. OR3A1 (Olfactory receptor 3A1, UniProt P47881)
4. ANKRD33 (Photoreceptor ankyrin repeat protein, UniProt Q7Z3H0)

hu.MAP: huMAP3_06805.1
Evidence: machine learning method evidence used in automatic assertion (ECO:0008004)

Complex: Predicted complex ALDH1A2-ANKRD33-CA4-OR3A1
Complex Portal accession: CPX-23243